MapMan bin: Coenzyme metabolism > biotin biosynthesis > bifunctional diaminopelargonic acid (DAPA) aminotransferase and dethiobiotin synthetase
Species: Oryza sativa ssp. indica
Database: MapMan bin assignment (PLAZA 5.0)
Identifier: 7.6.2
Parent bin: Coenzyme metabolism > biotin biosynthesis

Genes assigned to this bin (1):
- OsR498G0815527400.01
